Organism: Aquilegia oxysepala
Source: MapMan bin assignment (PLAZA 5.0)

Genes assigned to this bin (2):
- Aqoxy5G00559
- Aqoxy2G03198

MapMan bin: Redox homeostasis > glutathione-based redox regulation > glutathione biosynthesis > glutathione synthetase (GS)
Identifier: 10.3.1.2
Parent bin: Redox homeostasis > glutathione-based redox regulation > glutathione biosynthesis
